A KEGG organism pathway
Organism: Acidianus manzaensis (Prokaryotes > Archaea > Thermoproteota > Acidianus)
Genes are placed on KEGG's reference pathway by orthology. The organism may not use every step.

Interactions and regulation (reference wiring, genes placed by orthology):
Key: -> activation, -| inhibition, => induced expression, =| repressed expression, --- binding, -+- dissociation, ..> indirect effect, -/- lost interaction, ... state change.
Hydrogen is linked to the complex of B6F84_04420 [hupU] + B6F84_04425 [hupV]/B6F84_04435 [hupV] (relation type not given)

Genes:
B6F84_00935: CoA ester lyase [K01644; EC 4.1.3.34]
B6F84_07920: hypothetical protein [K05966; EC 2.4.2.52]
B6F84_05170: malate dehydrogenase [K00027; EC 1.1.1.38]
B6F84_07195: malate dehydrogenase [K00027; EC 1.1.1.38]
B6F84_01535: oxalate/formate antiport family MFS transporter [K08177]
B6F84_02935: glutamine synthetase [K01915; EC 6.3.1.2]
B6F84_04630: glutamate--ammonia ligase [K01915; EC 6.3.1.2]
B6F84_06010: glutamate--ammonia ligase [K01915; EC 6.3.1.2]
B6F84_10795: type I glutamate--ammonia ligase [K01915; EC 6.3.1.2]
B6F84_00540: acetyl-CoA acetyltransferase [K00626; EC 2.3.1.9]
B6F84_00595: acetyl-CoA acetyltransferase [K00626; EC 2.3.1.9]
B6F84_00895: acetyl-CoA acetyltransferase [K00626; EC 2.3.1.9]
B6F84_00900: acetyl-CoA acetyltransferase [K00626; EC 2.3.1.9]
B6F84_03230: acetyl-CoA acetyltransferase [K00626; EC 2.3.1.9]
B6F84_05245: acetyl-CoA acetyltransferase [K00626; EC 2.3.1.9]
B6F84_10955: acetyl-CoA synthetase [K00626; EC 2.3.1.9]
B6F84_04420: hydrogenase [K23548; EC 1.12.99.6]
B6F84_04425: cytochrome B [K23549; EC 1.12.99.6]
B6F84_04435: hydrogenase [K23549; EC 1.12.99.6]
B6F84_04135: hyaluronate lyase [K06282; EC 1.12.99.6]
B6F84_04120: hypothetical protein [K06281; EC 1.12.99.6]
B6F84_04305: Ni,Fe-hydrogenase I large subunit [K06281; EC 1.12.99.6]
B6F84_13320: cytochrome ubiquinol oxidase subunit I [K00425; EC 7.1.1.7]

This pathway is Two-component system - Acidianus manzaensis.
KEGG pathway aman02020
Class: Environmental Information Processing > Signal transduction
